Response to Drought

Organism: Vigna radiata
Source: Plant Reactome R-VRA-9623744

Inferred computationally, by protein orthology, from the curated rice pathway; names of forms and residue numbers follow that pathway's proteins.

Parent pathway: Responses to stimuli: abiotic stimuli and stresses
Contains the pathways:
- HSFA7/ HSFA6B-regulatory network-induced by drought and ABA.
- Abscisic acid (ABA) mediated signaling

Genes (sub-pathways included) (14): LOC106752947, LOC106757826, LOC106761875, LOC106762131, LOC106762938, LOC106763852, LOC106764614, LOC106766756, LOC106768242, LOC106768444, LOC106775235, LOC106775884, LOC106777789, Vradi11g05030